# epha8
Organism: Xenopus tropicalis

Receptors in cell-cell communication lists:
1. efna1: listed by ConnectomeDB2025; inferred from the human pair; PMID 22568954
2. efna2: listed by ConnectomeDB2025; inferred from the human pair; PMID 22568954
3. efna3: listed by ConnectomeDB2025; inferred from the human pair; PMID 22568954
4. efna4: listed by ConnectomeDB2025; inferred from the human pair; PMID 22568954
5. efna5: listed by ConnectomeDB2025; inferred from the human pair; PMID 22568954